EMBL GEMs Desulfotalea psychrophila LSv54: Transport, extracellular
Organism: Desulfotalea psychrophila LSv54
32 reactions and 25 genes.
The model file names no subsystems; reactions are grouped by the subsystem or pathway that their identifiers have in BiGG, VMH, KEGG or MetaCyc, so a group may be only a fragment of its pathway.

1. Acetaldehyde reversible transport
   Acetaldehyde [extracellular space] <=> Acetaldehyde [cytosol]
   Genes: none (spontaneous)

2. L alanine reversible transport via proton symport
   L-Alanine [extracellular space] + H+ [extracellular space] <=> L-Alanine [cytosol] + H+ [cytosol]
   Genes: WP_011188515.1 or WP_011188516.1 or WP_011188527.1

3. Alanine-Sodium symporter
   L-Alanine [extracellular space] + Sodium [extracellular space] => L-Alanine [cytosol] + Sodium [cytosol]
   Genes: WP_011188527.1 or WP_011188537.1

4. D arabinose reversible transport
   D Arabinose [extracellular space] <=> D Arabinose [cytosol]

5. L arganine reversible transport via proton symport
   L-Arginine [extracellular space] + H+ [extracellular space] => L-Arginine [cytosol] + H+ [cytosol]
   Genes: WP_011187792.1 and WP_011189611.1

6. L-asparate transport via proton symport (3 H)
   L-Aspartate [extracellular space] + 3 H+ [extracellular space] => L-Aspartate [cytosol] + 3 H+ [cytosol]
   Genes: WP_011189987.1

7. Benzoate transport (diffusion)
   Benzoate [extracellular space] <=> Benzoate [cytosol]
   Genes: none (spontaneous)

8. Choline transport via proton symport
   Choline [extracellular space] + H+ [extracellular space] <=> Choline [cytosol] + H+ [cytosol]
   Genes: WP_011188963.1 or WP_041277635.1

9. CO2 transporter via diffusion
   CO2 [extracellular space] <=> CO2 [cytosol]
   Genes: none (spontaneous)

10. D lactate transport via proton symport
   H+ [extracellular space] + D-Lactate [extracellular space] <=> H+ [cytosol] + D-Lactate [cytosol]
   Genes: WP_041277907.1

11. Deoxyribose transport via ABC system
   ATP [cytosol] + H2O [cytosol] + Deoxyribose [extracellular space] => ADP [cytosol] + H+ [cytosol] + Phosphate [cytosol] + Deoxyribose [cytosol]

12. Fumarate transport via proton symport (3 H)
   Fumarate [extracellular space] + 3 H+ [extracellular space] => Fumarate [cytosol] + 3 H+ [cytosol]
   Genes: WP_011189987.1

13. Glycine reversible transport via proton symport
   Glycine [extracellular space] + H+ [extracellular space] <=> Glycine [cytosol] + H+ [cytosol]
   Genes: WP_011188516.1 or WP_011188527.1

14. H2O transport via diffusion
   H2O [extracellular space] <=> H2O [cytosol]
   Genes: none (spontaneous)

15. H2St
   Hydrogen sulfide [extracellular space] <=> Hydrogen sulfide [cytosol]
   Genes: none (spontaneous)

16. Potassium reversible transport  via proton symport
   H+ [extracellular space] + Potassium [extracellular space] => H+ [cytosol] + Potassium [cytosol]
   Genes: WP_011187968.1 or WP_011189017.1

17. L lactate reversible transport via proton symport
   H+ [extracellular space] + L-Lactate [extracellular space] <=> H+ [cytosol] + L-Lactate [cytosol]
   Genes: WP_041277650.1 and WP_041277907.1

18. Malate transport via proton symport (3 H)
   3 H+ [extracellular space] + L-Malate [extracellular space] => 3 H+ [cytosol] + L-Malate [cytosol]
   Genes: WP_011189987.1

19. Sodium proton antiporter  HNA is 11
   Sodium [cytosol] + H+ [extracellular space] => H+ [cytosol] + Sodium [extracellular space]
   Genes: WP_011187342.1 or WP_011187478.1

20. Ammonia reversible transport
   Ammonium [extracellular space] <=> Ammonium [cytosol]
   Genes: WP_011187571.1 (can also be spontaneous)

21. NO transport (diffusion)
   Nitric oxide [extracellular space] <=> Nitric oxide [cytosol]

22. O2 transport  diffusion
   O2 [extracellular space] <=> O2 [cytosol]
   Genes: none (spontaneous)

23. Phosphate reversible transport via symport
   H+ [extracellular space] + Phosphate [extracellular space] <=> H+ [cytosol] + Phosphate [cytosol]
   Genes: WP_011188012.1 or WP_011188731.1 or WP_011189869.1

24. Pantothenate sodium symporter
   Sodium [extracellular space] + (R)-Pantothenate [extracellular space] <=> Sodium [cytosol] + (R)-Pantothenate [cytosol]
   Genes: WP_041278224.1

25. L proline reversible transport via proton symport
   H+ [extracellular space] + L-Proline [extracellular space] <=> H+ [cytosol] + L-Proline [cytosol]
   Genes: WP_011187936.1

26. Putrescine/ornithine antiporter
   Ornithine [cytosol] + Putrescine [extracellular space] <=> Putrescine [cytosol] + Ornithine [extracellular space]
   Genes: WP_011188162.1

27. L-serine via sodium symport
   Sodium [extracellular space] + L-Serine [extracellular space] => Sodium [cytosol] + L-Serine [cytosol]
   Genes: WP_041277444.1

28. SO4t4 2
   2 Sodium [extracellular space] + Sulfate [extracellular space] => 2 Sodium [cytosol] + Sulfate [cytosol]
   Genes: WP_011188682.1

29. Spermidine transport out via proton antiport
   Spermidine [cytosol] + H+ [extracellular space] => H+ [cytosol] + Spermidine [extracellular space]
   Genes: WP_011190079.1

30. Succintate transport via proton symport (3 H)
   3 H+ [extracellular space] + Succinate [extracellular space] => 3 H+ [cytosol] + Succinate [cytosol]
   Genes: WP_011189987.1

31. Thiamine transport in via proton symport
   H+ [extracellular space] + Thiamin [extracellular space] => H+ [cytosol] + Thiamin [cytosol]

32. L-threonine  via sodium symport
   Sodium [extracellular space] + L-Threonine [extracellular space] => Sodium [cytosol] + L-Threonine [cytosol]
   Genes: WP_041277444.1